Glycolysis / Gluconeogenesis in Gordonia aichiensis NBRC 108223
Subsystem of EMBL GEMs Gordonia aichiensis NBRC 108223, a genome-scale metabolic model of Gordonia aichiensis NBRC 108223. It holds 22 reactions and 34 genes.
The model file names no subsystems; reactions are grouped by the subsystem or pathway that their identifiers have in BiGG, VMH, KEGG or MetaCyc, so a group may be only a fragment of its pathway.

1. Alcohol dehydrogenase (ethanol, NADP), EC 1.1.1.1, 1.1.1.184, 1.1.1.2
   Ethanol + NADP+ <-> Acetaldehyde + H+ + NADPH  (cytosol)
   Genes: WP_005168921.1 or WP_005175290.1 or WP_005177518.1

2. Enolase, EC 4.2.1.11
   D-Glycerate 2-phosphate <-> H2O + Phosphoenolpyruvate  (cytosol)
   Genes: WP_005175557.1

3. Pyruvate kinase, EC 2.7.1.40
   ADP + H+ + Phosphoenolpyruvate -> ATP + Pyruvate  (cytosol)
   Genes: WP_005179170.1

4. L-lactate dehydrogenase, EC 1.1.1.27
   L-Lactate + NAD+ <-> H+ + NADH + Pyruvate  (cytosol)
   Genes: WP_005169728.1 or WP_005170143.1

5. Pyruvate dehydrogenase, EC 2.3.1.12
   CoA + NAD+ + Pyruvate -> Acetyl-CoA + CO2 + NADH  (cytosol)
   Genes: WP_005176150.1 and WP_005180638.1 and WP_040517795.1

6. Glycine-cleavage complex, EC 1.8.1.4
   NAD+ + Dihydrolipolprotein -> H+ + NADH + Lipoylprotein  (cytosol)
   Genes: WP_005174013.1 and WP_040518560.1

7. PEPCK re, EC 4.1.1.32
   GTP + Oxaloacetate -> CO2 + GDP + Phosphoenolpyruvate  (cytosol)
   Genes: WP_005178308.1

8. Phosphoglycerate mutase, EC 5.4.2.12
   D-Glycerate 2-phosphate <-> 3-Phospho-D-glycerate  (cytosol)
   Genes: WP_005169377.1 or WP_005170603.1 or WP_005179247.1 or WP_040518053.1

9. Phosphoglycerate kinase, EC 2.7.2.3
   3-Phospho-D-glycerate + ATP <-> 3-Phospho-D-glyceroyl phosphate + ADP  (cytosol)
   Genes: WP_005173290.1

10. Glyceraldehyde-3-phosphate dehydrogenase, EC 1.2.1.59
   Glyceraldehyde 3-phosphate + NAD+ + Phosphate <-> 3-Phospho-D-glyceroyl phosphate + H+ + NADH  (cytosol)
   Genes: WP_005173287.1

11. Fructose-bisphosphate aldolase, EC 4.1.2.13
   D-Fructose 1,6-bisphosphate <-> Dihydroxyacetone phosphate + Glyceraldehyde 3-phosphate  (cytosol)
   Genes: WP_005169094.1 or WP_040517841.1

12. Triose-phosphate isomerase, EC 5.3.1.1
   Dihydroxyacetone phosphate <-> Glyceraldehyde 3-phosphate  (cytosol)
   Genes: WP_005173293.1

13. Fructose-bisphosphatase, EC 3.1.3.11
   D-Fructose 1,6-bisphosphate + H2O -> D-Fructose 6-phosphate + Phosphate  (cytosol)
   Genes: WP_005174867.1

14. Phosphofructokinase, EC 2.7.1.11
   ATP + D-Fructose 6-phosphate -> ADP + D-Fructose 1,6-bisphosphate + H+  (cytosol)
   Genes: WP_005172922.1 or WP_005174753.1 or (WP_005172922.1 and WP_005174753.1)

15. Glucose-6-phosphate isomerase, EC 5.3.1.9
   D-Glucose 6-phosphate <-> D-Fructose 6-phosphate  (cytosol)
   Genes: WP_005174514.1

16. Glucose-6-phosphate phosphatase, EC 3.1.3.9
   D-Glucose 6-phosphate + H2O -> D-Glucose + Phosphate  (cytosol)
   Genes: WP_005177257.1 or WP_005178922.1

17. Hexokinase (D-glucose:ATP), EC 2.7.1.2
   ATP + D-Glucose -> ADP + D-Glucose 6-phosphate + H+  (cytosol)
   Genes: WP_005176257.1

18. 1,4-alpha-glucan branching enzyme (glycogen -> bglycogen), EC 2.4.1.18
   Glycogen -> Branching glycogen  (cytosol)
   Genes: WP_005177809.1

19. Glycogen debranching enzyme (bglycogen -> glycogen), EC 2.4.1.18
   Branching glycogen -> Glycogen  (cytosol)
   Genes: WP_005176437.1 or WP_005180645.1

20. Glycogen phosphorylase
   Glycogen + Phosphate -> D-Glucose 1-phosphate  (cytosol)
   Genes: WP_005173602.1 or WP_005177809.1

21. Glucose-1-phosphate adenylyltransferase, EC 2.7.7.27
   ATP + D-Glucose 1-phosphate + H+ -> ADPglucose + Diphosphate  (cytosol)
   Genes: WP_005171240.1

22. Glycogen synthase (ADPGlc), EC 2.4.1.21
   ADPglucose -> ADP + Glycogen + H+  (cytosol)

Genes: WP_005168921.1, WP_005175290.1, WP_005177518.1, WP_005175557.1, WP_005169094.1, WP_040517841.1, WP_005174867.1, WP_005177257.1, WP_005178922.1, WP_005173287.1, WP_005174013.1, WP_040518560.1, WP_005177809.1, WP_005173602.1, WP_005176437.1, WP_005180645.1, WP_005171240.1, WP_005176257.1, WP_005169728.1, WP_005170143.1, WP_005176150.1, WP_005180638.1, WP_040517795.1, WP_005178308.1, WP_005172922.1, WP_005174753.1, WP_005174514.1, WP_005173290.1, WP_005169377.1, WP_005170603.1, WP_005179247.1, WP_040518053.1, WP_005179170.1, WP_005173293.1